L-histidine biosynthesis in Rheinheimera nanhaiensis E407-8

Class: Amino-acid biosynthesis. Proteins placed by automatic annotation (unreviewed entries).

Sub-pathway: L-histidine from 5-phospho-alpha-D-ribose 1-diphosphate
Step 1 of 9: ATP phosphoribosyltransferase (EC 2.4.2.17). Genes: hisG (RNAN_1055, I1DVK6)
  1-(5-phospho-beta-D-ribosyl)-ATP + diphosphate = 5-phospho-alpha-D-ribose 1-diphosphate + ATP [RHEA:18473]
Step 3 of 9: phosphoribosyl-AMP cyclohydrolase (EC 3.5.4.19); phosphoribosyl-ATP diphosphatase (EC 3.6.1.31). Genes: hisI (RNAN_1062, I1DVL3)
  1-(5-phospho-beta-D-ribosyl)-5'-AMP + H2O = 1-(5-phospho-beta-D-ribosyl)-5-[(5-phospho-beta-D-ribosylamino)methylideneamino]imidazole-4-carboxamide [RHEA:20049]
  1-(5-phospho-beta-D-ribosyl)-ATP + H2O = 1-(5-phospho-beta-D-ribosyl)-5'-AMP + diphosphate + H(+) [RHEA:22828]
Step 4 of 9: 1-(5-phosphoribosyl)-5-[(5-phosphoribosylamino)methylideneamino]imidazole-4-carboxamide isomerase (EC 5.3.1.16). Genes: hisA (RNAN_1060, I1DVL1)
  1-(5-phospho-beta-D-ribosyl)-5-[(5-phospho-beta-D-ribosylamino)methylideneamino]imidazole-4-carboxamide = 5-[(5-phospho-1-deoxy-D-ribulos-1-ylimino)methylamino]-1-(5-phospho-beta-D-ribosyl)imidazole-4-carboxamide [RHEA:15469]
Step 5 of 9: imidazole glycerol-phosphate synthase (EC 4.3.2.10). Genes: hisF (RNAN_1061, I1DVL2)
  5-[(5-phospho-1-deoxy-D-ribulos-1-ylimino)methylamino]-1-(5-phospho-beta-D-ribosyl)imidazole-4-carboxamide + L-glutamine = D-erythro-1-(imidazol-4-yl)glycerol 3-phosphate + 5-amino-1-(5-phospho-beta-D-ribosyl)imidazole-4-carboxamide + L-glutamate + H(+) [RHEA:24793]
Step 5 of 9: imidazole glycerol-phosphate synthase (EC 4.3.2.10); glutaminase (EC 3.5.1.2). Genes: hisH (RNAN_1059, I1DVL0)
  5-[(5-phospho-1-deoxy-D-ribulos-1-ylimino)methylamino]-1-(5-phospho-beta-D-ribosyl)imidazole-4-carboxamide + L-glutamine = D-erythro-1-(imidazol-4-yl)glycerol 3-phosphate + 5-amino-1-(5-phospho-beta-D-ribosyl)imidazole-4-carboxamide + L-glutamate + H(+) [RHEA:24793]
  L-glutamine + H2O = L-glutamate + NH4(+) [RHEA:15889]
Step 6 of 9: imidazoleglycerol-phosphate dehydratase (EC 4.2.1.19); histidinol-phosphatase (EC 3.1.3.15). Genes: hisB (RNAN_1058, I1DVK9)
  D-erythro-1-(imidazol-4-yl)glycerol 3-phosphate = 3-(imidazol-4-yl)-2-oxopropyl phosphate + H2O [RHEA:11040]
  L-histidinol phosphate + H2O = L-histidinol + phosphate [RHEA:14465]
Step 7 of 9: histidinol-phosphate transaminase (EC 2.6.1.9). Genes: hisC (RNAN_1057, I1DVK8)
  L-histidinol phosphate + 2-oxoglutarate = 3-(imidazol-4-yl)-2-oxopropyl phosphate + L-glutamate [RHEA:23744]
Step 9 of 9: histidinol dehydrogenase (EC 1.1.1.23). Genes: hisD1 (RNAN_1056, I1DVK7)
  L-histidinol + 2 NAD(+) + H2O = L-histidine + 2 NADH + 3 H(+) [RHEA:20641]
